A KEGG organism pathway
Organism: Trichomycterus rosablanca (Eukaryotes > Animals > Fishes > Siluriformes)
The steps and any description are KEGG's general ones. This genome's genes are matched to them by orthology.

[Interactions and regulation (reference wiring, genes placed by orthology)]
Acetylcholine activates chrm1b group (chrm1b, chrm1a, chrm2b, chrm2a, chrm3b, chrm3a, chrm4a, chrm5b, chrm5a).
L-Adrenaline/L-Noradrenaline activates adra1aa group (adra1aa, adra1bb, adra1d, adra2a, adra2b, adra2c, adra2db, adrb1, adrb2a, adrb2b, adrb3a, 134332872 [ADRA1A], 134330581 [ADRA1B], 134319541 [ADRA2C], 134326135 [ADRA2C]).
Dopamine activates drd1a group (drd1a, drd1b, drd2b, parietopsin, drd2a, drd3, drd4a, drd4b, drd5a, 134325374 [DRD5]).
ghrl activates ghsrb/ghsra/134333827 [GHSR].
pomcb/pomca activates mc2r/mc3r/mc4r.
f2/plg/si:dkey-33m11.8 activates f2r/134330845 [F2RL2].
uts2b/uts2a activates uts2r5 group (uts2r5, uts2r3, uts2r4, uts2r1, 134321919 [UTS2R]).
avp/134303060 [AVP] activates avpr1aa group (avpr1aa, avpr1ab, avpr2b.1, avpr2aa, avpr2ab).
Anandamide/2-Arachidonoylglycerol activates cnr1.
2-Acetyl-1-alkyl-sn-glycero-3-phosphocholine activates ptafr.
calca group (calca, adma, 134319239 [CALC], 134324978 [IAPP]) activates calcr group (calcr, calcrlb, calcrla, calcrl2).
crhb group (crhb, crha, ucn3l, 134316573 [UCN2_3]) activates crhr1/crhr2/134310082 [CRHR1].
Calcitonin activates calcr group.
lypd6/lypd6b activates chrna1 group (chrna1, chrna2b, chrna2a, chrna3, chrna4b, chrna5, chrna6, chrna11, chrna8, chrna7a, chrna9a, chrnb1l, chrnb1, chrnb2, chrnb5a, chrnb3a, chrnb4, chrnd, chrne, chrng, 134323870 [CHRNA1], 134311432 [CHRNA7], 134318972 [CHRNB3]).
N-Acetylaspartylglutamate activates grin1a group (grin1a, grin1b, grin2ab, grin2aa, grin2bb, grin2cb, grin2ca, grin2da, grin2db, grin3a, grin3bb, grin3ba, 134334809 [GRIN2B]).
4-Aminobutanoate activates gabra6a group (gabra6a, gabra2a, gabra5, gabra4, gabra1, gabra6b, gabrb1, gabrb3, gabrb2a, gabrd, gabrg1, gabrg2, gabrzb, gabrz, gabrb4, 134319661 [GABRA], 134330943 [GABRA], 134330947 [GABRB], 134316633 [GABRG]).
Acetylcholine activates chrna1 group.
Serotonin activates htr1aa group (htr1aa, htr1fa, htr1d, htr1b, htr1fb, htr1ab, htr2cl1, htr2ab, htr2aa, htr2b, htr4, htr5aa, htr5ab, htr6, htr7c, 134319790 [HTR1], 134319869 [HTR1], 134326584 [HTR4], si:dkey-247m21.3).
Histamine activates hrh1/hrh2a/hrh2b.
nmu/nms activates nmur3 group (nmur3, nmur1b, nmur1a, 134327116 [NMUR1]).
npvf activates npffr1l2/npffr2a/134303118 [NPFFR2].
prlh2 activates prlhr2a/prlh2r.
pmch activates mchr2b.
gnrh2 activates 134310152 [GNRHR].
trh activates trhrb group (trhrb, trhra, trhr2, 134317723 [TRHR]).
gcga/gcgb activates gcgrb/gcgra.
gcga/gcgb activates 134321582 [GLP2R].
ATP/UTP/ADP activates p2rx2 group (p2rx2, p2rx3b, p2rx3a, p2rx4a, p2rx5, p2rx8).
L-Glutamate activates gria1a group (gria1a, gria1b, gria2b, gria2a, gria3a, gria3b, gria4b, gria4a, grik1a, grik1b, grik2, grik3, grik4, grik5, grid1b, grid2, grin1a, grin1b, grin2ab, grin2aa, grin2bb, grin2cb, grin2ca, grin2da, grin2db, grin3a, grin3bb, grin3ba, 134313330 [GRIK2], 134324031 [GRID1], 134334809 [GRIN2B]).
L-Aspartate activates gria1a group.
L-Cysteate activates gria1a group.
L-Homocysteic acid activates gria1a group.
apela activates aplnr2/aplnra/aplnrb.
agt activates agtr1b/agtr2/134318794 [AGTR2].
apln activates aplnr2/aplnra/aplnrb.
npy activates npy8br group (npy8br, npy1r, npy2rl, gpr83, 134302179 [GPR83]).
npb/134300300 [NPB] activates npbwr2b.
cga activates fshr.
lhb/cga activates lhcgr.
tshba/cga activates tshr.
Melatonin activates mtnr1c group (mtnr1c, mtnr1al, mtnr1ab, mtnr1aa, mtnr1bb).
1-Acyl-sn-glycerol 3-phosphate activates lpar4 group (lpar4, lpar1, lpar2a, lpar2b, lpar3).
ghrh activates ghrhrl.
pth1b/pth2 activates pth1r group (pth1r, pth3r, pth2rb, pth2ra).
adcyap1a/adcyap1b activates adcyap1r1a/adcyap1r1b.
Glycine activates glra1 group (glra1, glra2, glra3, glrbb, glrba).
beta-Alanine activates glra1 group.
Taurine activates glra1 group.
N-Arachidonyldopamine activates 134303059 [TRPV1].
nmba/nmbb activates nmbr/grpr.
kng1 activates bdkrb2 group (bdkrb2, bdkrb1, si:dkey-63b1.1, 134324848 [BDKRB2]).
Bombesin activates nmbr/grpr.
nts activates ntsr1.
pomcb/pomca/pdyn activates oprd1a group (oprd1a, oprd1b, oprk1, oprm1, oprl1, 134312240 [OPRK1]).
Morphine activates oprd1a group.
Endomorphin-1/Endomorphin-2 activates oprd1a group.
Prostaglandin E2 activates ptger1a group (ptger1a, ptger1c, ptger1b, ptger2b, ptger2a, ptger3, ptger4c, ptger4a, 134317345 [PTGER3]).
Sphingosine 1-phosphate/Sphinganine 1-phosphate activates s1pr1 group (s1pr1, s1pr2, s1pr4, s1pr5b, s1pr5a).
Leukotriene B4 activates ltb4r2b/ltb4r2a.
vip/vipb activates vipr1b/vipr1a/ghrhrb.
N-Oleoyldopamine activates 134303059 [TRPV1].
Anandamide activates 134303059 [TRPV1].
Porphyrin activates tspo.
Palmitoylethanolamide activates 134303059 [TRPV1].
c5 activates c5ar1/c3ar1.
ccka/cckb activates cckar/cckbrb/cckbra.
sst5/sst1.1/sst1.2 activates sstr1b group (sstr1b, sstr1a, sstr5, 134317301 [SSTR3]).
hcrt activates hcrtr2.
Prostaglandin F2alpha activates ptgfr.
Prostaglandin I2 activates ptgir.
Thromboxane A2 activates tbxa2r.
rln3b group (rln3b, rln1, rln3a, insl5a) activates rxfp1 group (rxfp1, rxfp3.2a, rxfp3.3a1, rxfp3.3b, rxfp3, rxfp3.2b, rxfp3.3a2).
L-Glutamate/L-Aspartate/L-Cysteate activates grm1a group (grm1a, grm1b, grm2b, grm2a, grm3, grm4, grm5a, grm5b, grm6b, grm6a, grm7, grm8b, 134317133 [GRM4]).
smtla/gh1 activates ghra/134329543 [GHR].
Cortisol activates nr3c1/134330380 [NR3C1].
Triiodothyronine/Thyroxine activates thrab/thrb.
edn1/134302136 [EDN3] activates ednraa/ednrab.
gal activates galr1b/galr1a.
spx activates galr1b/galr1a.
tac1 activates tacr1a.
tac3a activates tacr3l/tacr3a/134333826 [TACR3].
Adenosine activates adora3a.1 group (adora3a.1, adora1b, adora2ab, adora2b, 134301704 [ADORA1], 134316739 [ADORA1], 134310106 [ADORA2A], 134325857 [ADORA3]).
ATP/UTP/ADP activates p2ry1 group (p2ry1, p2ry4, p2ry10, lpar4, p2ry8, 134318248 [P2RY1], 134318275 [P2RY1], si:dkey-78k11.9, 134330798 [LPAR6], 134329548 [P2RY8], 134333262 [P2RY11], 134302185 [P2RY13], 134302189 [P2RY13], 134302666 [P2RY13]).
Leukotriene C4/Leukotriene D4/Leukotriene E4 activates cysltr3/cysltr1/cysltr2a.
4-Aminobutanoate activates gabbr2 group (gabbr2, gabbr1b, gpr156, 134334802 [GABBR]).
lepb/lepa activates lepr.
Progesterone activates pgrmc2/pgrmc1.
Progesterone activates paqr9.
Progesterone activates pgrmc2/pgrmc1.

[Genes]
si:dkey-33m11.8 (134301434): trypsin [K01312; EC 3.4.21.4]
f2 (134303962): coagulation factor II (thrombin) [K01313; EC 3.4.21.5]
plg (134320796): plasminogen [K01315; EC 3.4.21.7]
kng1 (134331454): kininogen [K03898]
f2r (134335633): coagulation factor II (thrombin) receptor [K03914]
si:dkey-63b1.1 (134320195): bradykinin receptor B2 [K03916]
bdkrb2 (134324847): bradykinin receptor B2 [K03916]
134324848: bradykinin receptor B2 [K03916]
bdkrb1 (134325745): bradykinin receptor B2 [K03916]
134329450: complement C3-like [K03990]
c5 (134335725): complement component 5 [K03994]
c5ar1 (134323393): C5a anaphylatoxin chemotactic receptor 1 [K04010]
c3ar1 (134332917): C5a anaphylatoxin chemotactic receptor 1 [K04010]
chrm1b (134303086): muscarinic acetylcholine receptor M1 [K04129]
chrm1a (134318703): muscarinic acetylcholine receptor M1 [K04129]
chrm2b (134319064): muscarinic acetylcholine receptor M2 [K04130]
chrm2a (134322099): muscarinic acetylcholine receptor M2 [K04130]
chrm3b (134321729): muscarinic acetylcholine receptor M3 [K04131]
chrm3a (134325370): muscarinic acetylcholine receptor M3 [K04131]
chrm4a (134304254): muscarinic acetylcholine receptor M4 [K04132]
chrm5b (134320891): muscarinic acetylcholine receptor M5 [K04133]
chrm5a (134325411): muscarinic acetylcholine receptor M5 [K04133]
adra1aa (134317571): adrenergic receptor alpha-1A [K04135]
134332872: adrenergic receptor alpha-1A [K04135]
adra1bb (134319681): adrenergic receptor alpha-1B [K04136]
134330581: adrenergic receptor alpha-1B [K04136]
adra1d (134326624): adrenergic receptor alpha-1D [K04137]
adra2a (134303837): adrenergic receptor alpha-2A [K04138]
adra2b (134318457): adrenergic receptor alpha-2B [K04139]
adra2c (134314670): adrenergic receptor alpha-2C [K04140]
134319541: adrenergic receptor alpha-2C [K04140]
134326135: adrenergic receptor alpha-2C [K04140]
adra2db (134330653): adrenergic receptor alpha-2C [K04140]
adrb1 (134321896): adrenergic receptor beta-1 [K04141]
adrb2a (134318959): adrenergic receptor beta-2 [K04142]
adrb2b (134330320): adrenergic receptor beta-2 [K04142]
adrb3a (134317903): adrenergic receptor beta-3 [K04143]
drd1a (134319635): dopamine receptor D1 [K04144]
drd1b (134330503): dopamine receptor D1 [K04144]
drd2b (134303024): dopamine receptor D2 [K04145]
parietopsin (134318727): dopamine receptor D2 [K04145]
drd2a (134334093): dopamine receptor D2 [K04145]
drd3 (134300905): dopamine receptor D3 [K04146]
drd4a (134321673): dopamine receptor D4 [K04147]
drd4b (134331850): dopamine receptor D4 [K04147]
hrh1 (134302125): histamine receptor H1 [K04149]
hrh2a (134319816): histamine receptor H2 [K04150]
hrh2b (134332887): histamine receptor H2 [K04150]
htr1aa (134317503): 5-hydroxytryptamine receptor 1 [K04153]
134319790: 5-hydroxytryptamine receptor 1 [K04153]
134319869: 5-hydroxytryptamine receptor 1 [K04153]
htr1fa (134324740): 5-hydroxytryptamine receptor 1 [K04153]
htr1d (134325632): 5-hydroxytryptamine receptor 1 [K04153]
htr1b (134325662): 5-hydroxytryptamine receptor 1 [K04153]
htr1fb (134328637): 5-hydroxytryptamine receptor 1 [K04153]
htr1ab (134330513): 5-hydroxytryptamine receptor 1 [K04153]
htr2cl1 (134312401): 5-hydroxytryptamine receptor 2 [K04157]
htr2ab (134317291): 5-hydroxytryptamine receptor 2 [K04157]
htr2aa (134324032): 5-hydroxytryptamine receptor 2 [K04157]
htr2b (134331370): 5-hydroxytryptamine receptor 2 [K04157]
htr4 (134318995): 5-hydroxytryptamine receptor 4 [K04160]
134326584: 5-hydroxytryptamine receptor 4 [K04160]
si:dkey-247m21.3 (134330359): 5-hydroxytryptamine receptor 4 [K04160]
htr5aa (134302627): 5-hydroxytryptamine receptor 5 [K04161]
htr5ab (134312073): 5-hydroxytryptamine receptor 5 [K04161]
htr6 (134333853): 5-hydroxytryptamine receptor 6 [K04162]
htr7c (134335688): 5-hydroxytryptamine receptor 7 [K04163]
agtr1b (134310437): angiotensin II receptor type 1 [K04166]
agtr2 (134303581): angiotensin II receptor type 2 [K04167]
134318794: angiotensin II receptor type 2 [K04167]
nmbr (134320840): neuromedin B receptor [K04168]
grpr (134303860): gastrin-releasing peptide receptor [K04169]
aplnr2 (134304219): apelin receptor [K04174]
aplnra (134317941): apelin receptor [K04174]
aplnrb (134332470): apelin receptor [K04174]
cckar (134311618): cholecystokinin A receptor [K04194]
cckbrb (134324409): cholecystokinin A receptor [K04194]
cckbra (134329275): cholecystokinin A receptor [K04194]
ednraa (134315192): endothelin receptor type A [K04197]
ednrab (134333351): endothelin receptor type A [K04197]
mc2r (134310785): melanocortin 2 receptor [K04200]
mc3r (134317721): melanocortin 3 receptor [K04201]
mc4r (134302336): melanocortin 4 receptor [K04202]
npy8br (134317480): neuropeptide Y receptor type 1 [K04204]
npy1r (134326563): neuropeptide Y receptor type 1 [K04204]
npy2rl (134329317): neuropeptide Y receptor Y2, like [K04205]
134302179: G protein-coupled receptor 83 [K04210]
gpr83 (134303671): G protein-coupled receptor 83 [K04210]
ntsr1 (134333787): neurotensin receptor 1 [K04211]
oprd1a (134304407): delta-type opioid receptor [K04213]
oprd1b (134309912): delta-type opioid receptor [K04213]
oprk1 (134312216): kappa-type opioid receptor [K04214]
134312240: kappa-type opioid receptor [K04214]
oprm1 (134314646): mu-type opioid receptor [K04215]
oprl1 (134333200): nociceptin receptor [K04216]
sstr1b (134312250): somatostatin receptor 1 [K04217]
sstr1a (134325020): somatostatin receptor 1 [K04217]
134317301: somatostatin receptor type 5-like [K04219]
sstr5 (134328484): somatostatin receptor 5 [K04221]
tacr1a (134335271): tachykinin receptor 1 [K04222]
tacr3l (134326449): tachykinin receptor 3 [K04224]
tacr3a (134326467): tachykinin receptor 3 [K04224]
134333826: tachykinin receptor 3 [K04224]
avpr1aa (134321298): arginine vasopressin receptor 1A [K04226]
avpr1ab (134325854): arginine vasopressin receptor 1A [K04226]
avpr2b.1 (134316354): arginine vasopressin receptor 2 [K04228]
avpr2aa (134333982): arginine vasopressin receptor 2 [K04228]
avpr2ab (134334011): arginine vasopressin receptor 2 [K04228]
galr1b (134304208): galanin receptor 1 [K04230]
galr1a (134309151): galanin receptor 1 [K04230]
134330845: coagulation factor II (thrombin) receptor-like 2 [K04235]
hcrtr2 (134314403): hypocretin (orexin) receptor 2 [K04239]
npffr1l2 (134335290): neuropeptide FF receptor 1 [K04240]
uts2r5 (134301265): urotensin 2 receptor [K04241]
uts2r3 (134310189): urotensin 2 receptor [K04241]
uts2r4 (134317297): urotensin 2 receptor [K04241]
134321919: urotensin 2 receptor [K04241]
uts2r1 (134321920): urotensin 2 receptor [K04241]
fshr (134321274): follicle stimulating hormone receptor [K04247]
lhcgr (134314387): lutropin-choriogonadotropic hormone receptor [K04248]
tshr (134320830): thyrotropin receptor [K04249]
ptger1a (134316692): prostaglandin E receptor 1 [K04258]
ptger1c (134333502): prostaglandin E receptor 1 [K04258]
ptger1b (134336115): prostaglandin E receptor 1 [K04258]
ptger2b (134320187): prostaglandin E receptor 2 [K04259]
ptger2a (134325199): prostaglandin E receptor 2 [K04259]
ptger3 (134317343): prostaglandin E receptor 3 [K04260]
134317345: prostaglandin E receptor 3 [K04260]
ptger4c (134302255): prostaglandin E receptor 4 [K04261]
ptger4a (134317978): prostaglandin E receptor 4 [K04261]
ptgfr (134331889): prostaglandin F receptor [K04262]
ptgir (134334611): prostacyclin receptor [K04263]
tbxa2r (134331602): thromboxane A2 receptor [K04264]
134301704: adenosine receptor A1 [K04265]
adora3a.1 (134316738): adenosine receptor A1 [K04265]
134316739: adenosine receptor A1 [K04265]
adora1b (134317993): adenosine receptor A1 [K04265]
134310106: adenosine receptor A2a [K04266]
adora2ab (134330333): adenosine receptor A2a [K04266]
adora2b (134303498): adenosine receptor A2b [K04267]
134325857: adenosine receptor A3 [K04268]
134318248: P2Y purinoceptor 1 [K04270]
134318275: P2Y purinoceptor 1 [K04270]
p2ry1 (134323441): P2Y purinoceptor 1 [K04270]
si:dkey-78k11.9 (134333908): P2Y purinoceptor 1 [K04270]
p2ry4 (134319670): P2Y purinoceptor 4 [K04271]
134330798: lysophosphatidic acid receptor 6-like [K04273]
p2ry10 (134319653): P2Y purinoceptor 10 [K04274]
lpar4 (134318785): lysophosphatidic acid receptor 4 [K04275]
cnr1 (134319866): cannabinoid receptor 1 [K04277]
ptafr (134325675): platelet-activating factor receptor [K04279]
134310152: gonadotropin-releasing hormone II receptor-like [K04280]
trhrb (134309146): thyrotropin-releasing hormone receptor [K04282]
trhra (134310682): thyrotropin-releasing hormone receptor [K04282]
134317723: thyrotropin-releasing hormone receptor [K04282]
trhr2 (134323262): thyrotropin-releasing hormone receptor [K04282]
ghsrb (134300718): growth hormone secretagogue receptor [K04284]
134333827: growth hormone secretagogue receptor [K04284]
ghsra (134334312): growth hormone secretagogue receptor [K04284]
mtnr1c (134303674): melatonin receptor type 1A [K04285]
mtnr1al (134318709): melatonin receptor type 1A [K04285]
mtnr1ab (134318835): melatonin receptor type 1A [K04285]
mtnr1aa (134326048): melatonin receptor type 1A [K04285]
mtnr1bb (134332237): melatonin receptor type 1B [K04286]
s1pr1 (134331687): sphingosine 1-phosphate receptor 1 [K04288]
lpar1 (134332646): lysophosphatidic acid receptor 1 [K04289]
lpar2a (134301569): lysophosphatidic acid receptor 2 [K04291]
lpar2b (134328565): lysophosphatidic acid receptor 2 [K04291]
s1pr2 (134301554): sphingosine 1-phosphate receptor 2 [K04292]
s1pr4 (134331781): sphingosine 1-phosphate receptor 4 [K04293]
lpar3 (134331562): lysophosphatidic acid receptor 3 [K04294]
s1pr5b (134316539): sphingosine 1-phosphate receptor 5 [K04295]
s1pr5a (134336066): sphingosine 1-phosphate receptor 5 [K04295]
ltb4r2b (134312057): leukotriene B4 receptor 2 [K04297]
ltb4r2a (134326679): leukotriene B4 receptor 2 [K04297]
rxfp1 (134318985): relaxin family peptide receptor 1 [K04306]
prlhr2a (134317899): prolactin releasing hormone receptor [K04314]
prlh2r (134325667): prolactin releasing hormone receptor [K04314]
cysltr3 (134316740): cysteinyl leukotriene receptor 1 [K04322]
cysltr1 (134318784): cysteinyl leukotriene receptor 1 [K04322]
cysltr2a (134330899): cysteinyl leukotriene receptor 2 [K04323]
calcr (134308391): calcitonin receptor [K04576]
calcrlb (134316487): calcitonin receptor-like [K04577]
calcrla (134324048): calcitonin receptor-like [K04577]
calcrl2 (134333570): calcitonin receptor-like [K04577]
134310082: corticotropin releasing hormone receptor 1 [K04578]
crhr1 (134335846): corticotropin releasing hormone receptor 1 [K04578]
crhr2 (134311796): corticotropin releasing hormone receptor 2 [K04579]
gipr (134334460): gastric inhibitory polypeptide receptor [K04580]
134321582: glucagon-like peptide 2 receptor [K04582]
gcgrb (134329457): glucagon receptor [K04583]
gcgra (134333646): glucagon receptor [K04583]
ghrhrl (134333595): growth hormone releasing hormone receptor [K04584]
pth1r (134312025): parathyroid hormone receptor 1 [K04585]
pth3r (134322005): parathyroid hormone receptor 1 [K04585]
pth2rb (134303870): parathyroid hormone receptor 2 [K04586]
pth2ra (134324102): parathyroid hormone receptor 2 [K04586]
adcyap1r1a (134302285): pituitary adenylate cyclase-activating polypeptide type I receptor [K04587]
adcyap1r1b (134316678): pituitary adenylate cyclase-activating polypeptide type I receptor [K04587]
sctr (134324507): secretin receptor [K04588]
vipr1b (134301026): vasoactive intestinal peptide receptor 1 [K04589]
vipr1a (134302590): vasoactive intestinal peptide receptor 1 [K04589]
ghrhrb (134316679): vasoactive intestinal peptide receptor 1 [K04589]
grm1a (134319890): metabotropic glutamate receptor 1 [K04603]
grm1b (134325707): metabotropic glutamate receptor 1 [K04603]
grm5a (134332130): metabotropic glutamate receptor 5 [K04604]
grm5b (134334299): metabotropic glutamate receptor 5 [K04604]
grm2b (134301443): metabotropic glutamate receptor 2 [K04605]
grm2a (134316577): metabotropic glutamate receptor 2 [K04605]
grm3 (134323332): metabotropic glutamate receptor 3 [K04606]
grm4 (134316896): metabotropic glutamate receptor 4 [K04607]
134317133: metabotropic glutamate receptor 4 [K04607]
grm6b (134301518): metabotropic glutamate receptor 6 [K04608]
grm6a (134318040): metabotropic glutamate receptor 6 [K04608]
grm7 (134302116): metabotropic glutamate receptor 7 [K04609]
grm8b (134310641): metabotropic glutamate receptor 8 [K04610]
gabbr2 (134308607): gamma-aminobutyric acid type B receptor [K04615]
gabbr1b (134328671): gamma-aminobutyric acid type B receptor [K04615]
134334802: gamma-aminobutyric acid type B receptor [K04615]
gpr156 (134324070): gamma-aminobutyric acid type B receptor-like [K04617]
chrna1 (134316491): nicotinic acetylcholine receptor alpha-1 [K04803]
134323870: nicotinic acetylcholine receptor alpha-1 [K04803]
chrna2b (134320051): nicotinic acetylcholine receptor alpha-2 [K04804]
chrna2a (134324834): nicotinic acetylcholine receptor alpha-2 [K04804]
chrna3 (134323033): nicotinic acetylcholine receptor alpha-3 [K04805]
chrna4b (134331951): nicotinic acetylcholine receptor alpha-4 [K04806]
chrna5 (134323608): nicotinic acetylcholine receptor alpha-5 [K04807]
chrna6 (134326964): nicotinic acetylcholine receptor alpha-6 [K04808]
chrna11 (134301029): nicotinic acetylcholine receptor alpha-7 [K04809]
134311432: nicotinic acetylcholine receptor alpha-7 [K04809]
chrna8 (134327098): nicotinic acetylcholine receptor alpha-7 [K04809]
chrna7a (134331202): nicotinic acetylcholine receptor alpha-7 [K04809]
chrna9a (134326334): nicotinic acetylcholine receptor alpha-9 [K04810]
chrnb1l (134311672): nicotinic acetylcholine receptor beta-1 [K04812]
chrnb1 (134311935): nicotinic acetylcholine receptor beta-1 [K04812]
chrnb2 (134310332): nicotinic acetylcholine receptor beta-2 [K04813]
chrnb5a (134326965): nicotinic acetylcholine receptor beta-2 [K04813]
134318972: nicotinic acetylcholine receptor beta-3 [K04814]
chrnb3a (134327153): nicotinic acetylcholine receptor beta-3 [K04814]
chrnb4 (134323032): nicotinic acetylcholine receptor beta-4 [K04815]
chrnd (134300799): nicotinic acetylcholine receptor delta [K04816]
chrne (134303203): nicotinic acetylcholine receptor epsilon [K04817]
chrng (134302213): nicotinic acetylcholine receptor gamma [K04818]
nmur3 (134302157): neuromedin U receptor 1 [K05052]
nmur1b (134311280): neuromedin U receptor 1 [K05052]
134327116: neuromedin U receptor 1 [K05052]
nmur1a (134331071): neuromedin U receptor 1 [K05052]
mchr2b (134319077): melanin-concentrating hormone receptor 2 [K05054]
lepr (134317357): leptin receptor [K05062]
ghra (134318515): growth hormone receptor a [K05080]
134329543: growth hormone receptor [K05080]
prlra (134330809): prolactin receptor a [K05081]
gabra6a (134311500): gamma-aminobutyric acid receptor subunit alpha [K05175]
gabra2a (134314469): gamma-aminobutyric acid receptor subunit alpha [K05175]
gabra5 (134317211): gamma-aminobutyric acid receptor subunit alpha [K05175]
gabra4 (134319660): gamma-aminobutyric acid receptor subunit alpha [K05175]
134319661: gamma-aminobutyric acid receptor subunit alpha [K05175]
gabra1 (134330123): gamma-aminobutyric acid receptor subunit alpha [K05175]
gabra6b (134330802): gamma-aminobutyric acid receptor subunit alpha [K05175]
134330943: gamma-aminobutyric acid receptor subunit alpha [K05175]
gabrb1 (134315085): gamma-aminobutyric acid receptor subunit beta [K05181]
gabrb3 (134317210): gamma-aminobutyric acid receptor subunit beta [K05181]
gabrb2a (134319374): gamma-aminobutyric acid receptor subunit beta [K05181]
134330947: gamma-aminobutyric acid receptor subunit beta [K05181]
gabrd (134317844): gamma-aminobutyric acid receptor subunit delta [K05184]
gabrg1 (134315086): gamma-aminobutyric acid receptor subunit gamma [K05186]
134316633: gamma-aminobutyric acid receptor subunit gamma [K05186]
gabrg2 (134330923): gamma-aminobutyric acid receptor subunit gamma [K05186]
gabrzb (134314259): gamma-aminobutyric acid receptor subunit pi [K05189]
gabrz (134322086): gamma-aminobutyric acid receptor subunit pi [K05189]
gabrb4 (134330047): gamma-aminobutyric acid receptor subunit theta [K05192]
glra1 (134319429): glycine receptor alpha-1 [K05193]
glra2 (134324100): glycine receptor alpha-2 [K05194]
glra3 (134314794): glycine receptor alpha-3 [K05195]
glrbb (134318925): glycine receptor beta [K05196]
glrba (134326057): glycine receptor beta [K05196]
gria1a (134319400): glutamate receptor 1 [K05197]
gria1b (134330797): glutamate receptor 1 [K05197]
gria2b (134319375): glutamate receptor 2 [K05198]
gria2a (134326966): glutamate receptor 2 [K05198]
gria3a (134303621): glutamate receptor 3 [K05199]
gria3b (134319279): glutamate receptor 3 [K05199]
gria4b (134330598): glutamate receptor 4 [K05200]
gria4a (134334712): glutamate receptor 4 [K05200]
grik1a (134332737): glutamate receptor, ionotropic kainate 1 [K05201]
grik1b (134334788): glutamate receptor, ionotropic kainate 1 [K05201]
grik2 (134309935): glutamate receptor, ionotropic kainate 2 [K05202]
134313330: glutamate receptor, ionotropic kainate 2 [K05202]
grik3 (134310686): glutamate receptor, ionotropic kainate 3 [K05203]
grik4 (134334710): glutamate receptor, ionotropic kainate 4 [K05204]
grik5 (134310946): glutamate receptor, ionotropic kainate 5 [K05205]
grid1b (134321994): glutamate receptor delta-1 subunit [K05206]
134324031: glutamate receptor delta-1 subunit [K05206]
grid2 (134317608): glutamate receptor delta-2 subunit [K05207]
grin1a (134330106): glutamate receptor ionotropic, NMDA 1 [K05208]
grin1b (134335227): glutamate receptor ionotropic, NMDA 1 [K05208]
grin2ab (134329213): glutamate receptor ionotropic, NMDA 2A [K05209]
grin2aa (134335800): glutamate receptor ionotropic, NMDA 2A [K05209]
grin2bb (134328653): glutamate receptor ionotropic, NMDA 2B [K05210]
134334809: glutamate receptor ionotropic, NMDA 2B [K05210]
grin2cb (134321860): glutamate receptor ionotropic, NMDA 2C [K05211]
grin2ca (134335933): glutamate receptor ionotropic, NMDA 2C [K05211]
grin2da (134300997): glutamate receptor ionotropic, NMDA 2D [K05212]
grin2db (134310215): glutamate receptor ionotropic, NMDA 2D [K05212]
grin3a (134332880): glutamate receptor ionotropic, NMDA 3A [K05213]
grin3bb (134331356): glutamate receptor ionotropic, NMDA 3B [K05214]
grin3ba (134334806): glutamate receptor ionotropic, NMDA 3B [K05214]
p2rx2 (134335427): P2X purinoceptor 2 [K05216]
p2rx3b (134314661): P2X purinoceptor 3 [K05217]
p2rx3a (134319179): P2X purinoceptor 3 [K05217]
p2rx4a (134330803): P2X purinoceptor 4 [K05218]
p2rx5 (134303017): P2X purinoceptor 5 [K05219]
p2rx8 (134334147): P2X purinoceptor 5 [K05219]
134303059: transient receptor potential cation channel subfamily V member 1-like [K05222]
nmba (134323143): neuromedin B [K05223]
nmbb (134331777): neuromedin B [K05223]
apln (134318899): apelin [K05225]
ccka (134310601): cholecystokinin [K05226]
cckb (134336309): cholecystokinin [K05226]
134302136: endothelin-3 [K05227]
pomcb (134320158): proopiomelanocortin [K05228]
pomca (134324931): proopiomelanocortin [K05228]
pmch (134326428): pro-melanin-concentrating hormone [K05229]
npy (134305591): neuropeptide Y [K05232]
nts (134323594): neurotensin [K05235]
sst5 (134312382): somatostatin [K05237]
sst1.1 (134334452): somatostatin [K05237]
sst1.2 (134334914): somatostatin [K05237]
tac1 (134303876): tachykinin 1 [K05239]
tac3a (134333705): tachykinin 3 [K05240]
134303060: arginine vasopressin [K05242]
avp (134317559): arginine vasopressin [K05242]
oxt (134303046): oxytocin-neurophysin 1 [K05243]
134317564: oxytocin-neurophysin 1 [K05243]
gal (134319238): galanin [K05244]
hcrt (134300298): hypocretin (orexin) neuropeptide [K05246]
uts2b (134301809): urotensin 2 [K05248]
uts2a (134333469): urotensin 2 [K05248]
nmu (134320855): neuromedin U [K05249]
tshba (134316266): thyrotropin subunit beta [K05251]
gnrh2 (134330103): gonadotropin-releasing hormone [K05252]
trh (134317816): thyrotropin-releasing hormone [K05253]
ghrl (134316605): ghrelin [K05254]
crhb (134301003): corticotropin-releasing hormone [K05256]
crha (134302577): corticotropin-releasing hormone [K05256]
134316573: urocortin 2/3 [K05257]
ucn3l (134323926): urocortin 2/3 [K05257]
gcga (134304153): glucagon [K05259]
gcgb (134324464): glucagon [K05259]
ghrh (134302032): growth hormone-releasing hormone [K05260]
pth1b (134331875): parathyroid hormone [K05261]
adcyap1a (134311468): pituitary adenylate cyclase-activating polypeptide [K05262]
adcyap1b (134312210): pituitary adenylate cyclase-activating polypeptide [K05262]
vip (134314388): vasoactive intestinal peptide [K05264]
vipb (134331547): vasoactive intestinal peptide [K05264]
134300300: preproneuropeptide B [K05267]
npb (134303920): preproneuropeptide B [K05267]
prlh2 (134300775): prolactin-releasing peptide [K05269]
lepb (134322886): LOW QUALITY PROTEIN: leptin b [K05424]
lepa (134323337): leptin a [K05424]
smtla (134323380): somatolactin alpha [K05438]
gh1 (134333901): somatotropin [K05438]
thrab (134321227): thyroid hormone receptor alpha [K05547]
tspo (134317177): translocator protein [K05770]
nr3c1 (134305327): glucocorticoid receptor [K05771]
134330380: glucocorticoid receptor [K05771]
134325374: dopamine receptor D5 [K05840]
drd5a (134335927): dopamine receptor D5 [K05840]
134324978: islet amyloid polypeptide [K08039]
thrb (134329196): thyroid hormone receptor beta [K08362]
kiss1ra (134311364): KISS1 receptor [K08374]
134331094: KISS1 receptor [K08374]
134303118: neuropeptide FF receptor 2 [K08375]
npffr2a (134335407): neuropeptide FF receptor 2 [K08375]
npbwr2b (134333772): neuropeptides B/W receptor 2 [K08377]
p2ry8 (134323815): P2Y purinoceptor 8 [K08386]
134329548: P2Y purinoceptor 8 [K08386]
134333262: P2Y purinoceptor 11-like [K08387]
134302185: P2Y purinoceptor 13-like [K08388]
134302189: P2Y purinoceptor 13-like [K08388]
134302666: P2Y purinoceptor 13-like [K08388]
rxfp3.2a (134302731): relaxin family peptide receptor 3 [K08397]
rxfp3.3a1 (134303864): relaxin family peptide receptor 3 [K08397]
rxfp3.3b (134321385): relaxin family peptide receptor 3 [K08397]
rxfp3 (134330643): relaxin family peptide receptor 3 [K08397]
rxfp3.2b (134331841): relaxin family peptide receptor 3 [K08397]
rxfp3.3a2 (134331852): relaxin family peptide receptor 3 [K08397]
lhb (134314993): lutropin subunit beta [K08521]
cga (134324921): glycoprotein hormones alpha chain [K08522]
agt (134315212): angiotensinogen [K09821]
134319239: calcitonin [K12332]
calca (134331520): calcitonin [K12332]
adma (134331482): adrenomedullin [K12333]
pdyn (134333670): proenkephalin B (prodynorphin) [K15840]
edn1 (134305902): endothelin-1 [K16366]
pgrmc2 (134325093): membrane-associated progesterone receptor component [K17278]
pgrmc1 (134330594): membrane-associated progesterone receptor component [K17278]
rln3b (134329400): relaxin 3 [K22000]
rln1 (134330550): relaxin 3 [K22000]
rln3a (134336161): relaxin 3 [K22000]
insl5a (134317265): insulin-like 5 [K22001]
pth2 (134325788): tuberoinfundibular peptide of 39 residues [K23143]
apela (134326444): apelin receptor early endogenous ligand [K25355]
lypd6 (134323850): Ly-6/uPAR domain-containing protein 6 [K25367]
lypd6b (134324606): Ly-6/uPAR domain-containing protein 6B [K25368]
nms (134324042): neuromedin S [K25690]
npvf (134305639): pro-FMRFamide-related neuropeptide VF [K25692]
spx (134326514): spexin [K25694]
paqr9 (134311623): membrane progestin receptor epsilon [K26170]
ogfrl1 (134314244): opioid growth factor receptor [K27951]
ogfr (134333215): opioid growth factor receptor [K27951]

The pathway described above: Neuroactive ligand-receptor interaction - Trichomycterus rosablanca
KEGG pathway trn04080
Class: Environmental Information Processing > Signaling molecules and interaction
